DUMP biosynthesis in Gracilibacillus salitolerans

Class: Pyrimidine metabolism. Proteins placed by automatic annotation (unreviewed entries).

Sub-pathway: dUMP from dCTP
Step 1 of 1: dCTP deaminase (dUMP-forming) (EC 3.5.4.30). Genes: dcd (GI584_01780, A0A5Q2TDP8)
  dCTP + 2 H2O = dUMP + NH4(+) + diphosphate [RHEA:19205]
